Ribosome 30S subunit in Sulfuricystis multivorans J5B

Genome GCF_003966565.1 (Betaproteobacteria); 21 of 21 orthologous groups present.

- RpsA, Ribosomal protein S1 (COG0539): EL335_RS06690 (WP_126445311.1, 569 aa)
- RpsB, Ribosomal protein S2 (COG0052): EL335_RS04500 (WP_126444503.1, 251 aa)
- RpsC, Ribosomal protein S3 (COG0092): EL335_RS02620 (WP_126444111.1, 293 aa)
- RpsD, Ribosomal protein S4 or related protein (COG0522): EL335_RS02715 (WP_126444129.1, 209 aa)
- RpsE, Ribosomal protein S5 (COG0098): EL335_RS02675 (WP_126444122.1, 176 aa)
- RpsF, Ribosomal protein S6 (COG0360): EL335_RS05120 (WP_126444730.1, 128 aa)
- RpsG, Ribosomal protein S7 (COG0049): EL335_RS02570 (WP_126444102.1, 156 aa)
- RpsH, Ribosomal protein S8 (COG0096): EL335_RS02660 (WP_126444119.1, 131 aa)
- RpsI, Ribosomal protein S9 (COG0103): EL335_RS11235 (WP_126446939.1, 130 aa)
- RpsJ, Ribosomal protein S10 (COG0051): EL335_RS02585 (WP_126444104.1, 103 aa)
- RpsK, Ribosomal protein S11 (COG0100): EL335_RS02710 (WP_126444128.1, 129 aa)
- RpsL, Ribosomal protein S12 (COG0048): EL335_RS02565 (WP_126444101.1, 125 aa)
- RpsM, Ribosomal protein S13 (COG0099): EL335_RS02705 (WP_126444127.1, 121 aa)
- RpsN, Ribosomal protein S14 (COG0199): EL335_RS02655 (WP_126444118.1, 101 aa)
- RpsO, Ribosomal protein S15P/S13E (COG0184): EL335_RS07470 (WP_126445561.1, 89 aa)
- RpsP, Ribosomal protein S16 (COG0228): EL335_RS08680 (WP_126446003.1, 84 aa)
- RpsQ, Ribosomal protein S17 (COG0186): EL335_RS02635 (WP_126444114.1, 89 aa)
- RpsR, Ribosomal protein S18 (COG0238): EL335_RS05130 (WP_126444732.1, 90 aa)
- RpsS, Ribosomal protein S19 (COG0185): EL335_RS02610 (WP_126444109.1, 92 aa)
- RpsT, Ribosomal protein S20 (COG0268): EL335_RS08370 (WP_126445890.1, 86 aa)
- RpsU, Ribosomal protein S21 (COG0828): EL335_RS12275 (WP_126447314.1, 70 aa)
